Galactose metabolism in Sulfurivirga caldicuralii

Class: Carbohydrate metabolism. Proteins placed by automatic annotation (unreviewed entries).

Member: UDP-glucose 4-epimerase (EC 5.1.3.2). Genes: SAMN05443662_1642 (A0A1N6HBU8)
  UDP-alpha-D-glucose = UDP-alpha-D-galactose [RHEA:22168]
